L-methionine biosynthesis via de novo pathway in Blastochloris tepida

Class: Amino-acid biosynthesis. Proteins placed by automatic annotation (unreviewed entries).

Sub-pathway: L-homocysteine from O-succinyl-L-homoserine
Step 1 of 1. Genes: metZ (BLTE_22940, A0A348G226)
  O-succinyl-L-homoserine + hydrogen sulfide = L-homocysteine + succinate [RHEA:27826]

Sub-pathway: L-homoserine from L-aspartate
Step 1 of 3: aspartate kinase (EC 2.7.2.4). Genes: BLTE_00200 (A0A348FVK2)
  L-aspartate + ATP = 4-phospho-L-aspartate + ADP [RHEA:23776]
Step 2 of 3: aspartate-semialdehyde dehydrogenase (EC 1.2.1.11). Genes: asd (BLTE_34080, A0A348G590)
  L-aspartate 4-semialdehyde + phosphate + NADP(+) = 4-phospho-L-aspartate + NADPH + H(+) [RHEA:24284]

Sub-pathway: L-methionine from L-homocysteine (MetH route)
Step 1 of 1: methionine synthase (EC 2.1.1.13). Genes: metH (BLTE_21810, A0A348G1R3)
  (6S)-5-methyl-5,6,7,8-tetrahydrofolate + L-homocysteine = (6S)-5,6,7,8-tetrahydrofolate + L-methionine [RHEA:11172]

Sub-pathway: O-acetyl-L-homoserine from L-homoserine
Step 1 of 1: homoserine O-acetyltransferase (EC 2.3.1.31). Genes: metX (BLTE_34450, A0A348G5C7)
  L-homoserine + acetyl-CoA = O-acetyl-L-homoserine + CoA [RHEA:13701]

Not placed at a step:
Other members. Genes: hom (BLTE_19380, A0A348G120)
